Lysine biosynthesis - Microbulbifer bruguierae
KEGG pathway mbrg00300
Organism: Microbulbifer bruguierae (Prokaryotes > Bacteria > other Gammaproteobacteria > Microbulbifer)
Derived from the reference map by orthology, which does not show that the pathway is active here.
Class: Metabolism > Amino acid metabolism

[Lysine biosynthesis, succinyl-DAP pathway, aspartate => lysine (module M00016, complete in this genome)]
1) L-Aspartate => 4-Phospho-L-aspartate. ATP + L-Aspartate <=> ADP + 4-Phospho-L-aspartate (R00480, EC 2.7.2.4). Catalysed by aspartate kinase: PVT68_15310, PVT68_17890.
2) 4-Phospho-L-aspartate => L-Aspartate 4-semialdehyde. L-Aspartate 4-semialdehyde + Orthophosphate + NADP+ <=> 4-Phospho-L-aspartate + NADPH + H+ (R02291, EC 1.2.1.11). Catalysed by aspartate-semialdehyde dehydrogenase: PVT68_05980, asd (PVT68_05985).
3) L-Aspartate 4-semialdehyde => (2S,4S)-4-Hydroxy-2,3,4,5-tetrahydrodipicolinate. L-Aspartate 4-semialdehyde + Pyruvate <=> (2S,4S)-4-Hydroxy-2,3,4,5-tetrahydrodipicolinate + H2O (R10147, EC 4.3.3.7). Catalysed by 4-hydroxy-tetrahydrodipicolinate synthase: dapA (PVT68_06965).
4) (2S,4S)-4-Hydroxy-2,3,4,5-tetrahydrodipicolinate => 2,3,4,5-Tetrahydrodipicolinate. 2,3,4,5-Tetrahydrodipicolinate + NAD+ + H2O <=> (2S,4S)-4-Hydroxy-2,3,4,5-tetrahydrodipicolinate + NADH + H+ (R04198, EC 1.17.1.8). Catalysed by 4-hydroxy-tetrahydrodipicolinate reductase: dapB (PVT68_15770). Alternatively: 2,3,4,5-Tetrahydrodipicolinate + NADP+ + H2O <=> (2S,4S)-4-Hydroxy-2,3,4,5-tetrahydrodipicolinate + NADPH + H+ (R04199, EC 1.17.1.8). Catalysed by 4-hydroxy-tetrahydrodipicolinate reductase: dapB.
5) 2,3,4,5-Tetrahydrodipicolinate => N-Succinyl-2-L-amino-6-oxoheptanedioate. Succinyl-CoA + 2,3,4,5-Tetrahydrodipicolinate + H2O <=> CoA + N-Succinyl-2-L-amino-6-oxoheptanedioate (R04365, EC 2.3.1.117). Catalysed by 2,3,4,5-tetrahydropyridine-2,6-dicarboxylate N-succinyltransferase: dapD (PVT68_17670).
6) N-Succinyl-2-L-amino-6-oxoheptanedioate <=> N-Succinyl-LL-2,6-diaminoheptanedioate. N-Succinyl-LL-2,6-diaminoheptanedioate + 2-Oxoglutarate <=> N-Succinyl-2-L-amino-6-oxoheptanedioate + L-Glutamate (R04475, EC 2.6.1.17). Catalysed by acetylornithine/N-succinyldiaminopimelate aminotransferase: PVT68_06095; N-succinyldiaminopimelate aminotransferase: dapC (PVT68_17685).
7) N-Succinyl-LL-2,6-diaminoheptanedioate => LL-2,6-Diaminoheptanedioate. N-Succinyl-LL-2,6-diaminoheptanedioate + H2O <=> Succinate + LL-2,6-Diaminoheptanedioate (R02734, EC 3.5.1.18). Catalysed by succinyl-diaminopimelate desuccinylase: dapE (PVT68_17665).
8) LL-2,6-Diaminoheptanedioate <=> meso-2,6-Diaminoheptanedioate (R02735, EC 5.1.1.7). Catalysed by diaminopimelate epimerase: dapF (PVT68_10210).
9) meso-2,6-Diaminoheptanedioate => L-Lysine. meso-2,6-Diaminoheptanedioate <=> L-Lysine + CO2 (R00451, EC 4.1.1.20). Catalysed by diaminopimelate decarboxylase: lysA (PVT68_10205).

[Further reactions]
* meso-2,6-Diaminoheptanedioate => UDP-N-acetylmuramoyl-L-alanyl-gamma-D-glutamyl-meso-2,6-diaminopimelate. ATP + UDP-N-acetylmuramoyl-L-alanyl-D-glutamate + meso-2,6-Diaminoheptanedioate <=> ADP + Orthophosphate + UDP-N-acetylmuramoyl-L-alanyl-gamma-D-glutamyl-meso-2,6-diaminopimelate (R02788, EC 6.3.2.13). Catalysed by UDP-N-acetylmuramoyl-L-alanyl-D-glutamate--2,6-diaminopimelate ligase: PVT68_06505.
* UDP-N-acetylmuramoyl-L-alanyl-gamma-D-glutamyl-meso-2,6-diaminopimelate => UDP-N-acetylmuramoyl-L-alanyl-D-glutamyl-6-carboxy-L-lysyl-D-alanyl-D-alanine. ATP + UDP-N-acetylmuramoyl-L-alanyl-gamma-D-glutamyl-meso-2,6-diaminopimelate + D-Alanyl-D-alanine <=> ADP + Orthophosphate + UDP-N-acetylmuramoyl-L-alanyl-D-glutamyl-6-carboxy-L-lysyl-D-alanyl-D-alanine (R04617, EC 6.3.2.10). Catalysed by UDP-N-acetylmuramoyl-tripeptide--D-alanyl-D-alanine ligase: PVT68_06500.
* L-Homoserine <=> L-Aspartate 4-semialdehyde. L-Homoserine + NAD+ <=> L-Aspartate 4-semialdehyde + NADH + H+ (R01773, EC 1.1.1.3). Catalysed by homoserine dehydrogenase: PVT68_17820.
* L-Homoserine <=> L-Aspartate 4-semialdehyde. L-Homoserine + NADP+ <=> L-Aspartate 4-semialdehyde + NADPH + H+ (R01775, EC 1.1.1.3). Catalysed by homoserine dehydrogenase: PVT68_17820.

[Modules complete in this genome]
* Lysine biosynthesis, succinyl-DAP pathway, aspartate => lysine (M00016)
